Coenzyme F0 biosynthesis in Halodesulfurarchaeum formicicum

Class: Cofactor biosynthesis. Proteins placed by automatic annotation (unreviewed entries).

Member: 7,8-didemethyl-8-hydroxy-5-deazariboflavin synthase (EC 4.3.1.32). Genes: cofG (HSR6_2044, A0A1J1AFT3)
  5-amino-5-(4-hydroxybenzyl)-6-(D-ribitylimino)-5,6-dihydrouracil + S-adenosyl-L-methionine = 7,8-didemethyl-8-hydroxy-5-deazariboflavin + 5'-deoxyadenosine + L-methionine + NH4(+) + H(+) [RHEA:55204]
